Selenocysteinyl-tRNA(Sec) biosynthesis in Pteropus vampyrus

Class: Aminoacyl-tRNA biosynthesis. Proteins placed by automatic annotation (unreviewed entries).

Sub-pathway: L-seryl-tRNA(Sec) from L-serine and tRNA(Sec)
Step 1 of 1: serine--tRNA ligase (EC 6.1.1.11). Genes: SARS2 (A0A6P3QX72)
  tRNA(Ser) + L-serine + ATP = L-seryl-tRNA(Ser) + AMP + diphosphate + H(+) [RHEA:12292]
  tRNA(Sec) + L-serine + ATP = L-seryl-tRNA(Sec) + AMP + diphosphate + H(+) [RHEA:42580]
Step 1 of 1: serine--tRNA ligase (EC 6.1.1.11). Genes: SARS (A0A6P3QLC6)
  tRNA(Sec) + L-serine + ATP = L-seryl-tRNA(Sec) + AMP + diphosphate + H(+) [RHEA:42580]
  tRNA(Ser) + L-serine + ATP = L-seryl-tRNA(Ser) + AMP + diphosphate + H(+) [RHEA:12292]

Sub-pathway: selenocysteinyl-tRNA(Sec) from L-seryl-tRNA(Sec) (archaeal/eukaryal route)
Step 2 of 2: O-phospho-L-seryl-tRNA(Sec):L-selenocysteinyl-tRNA synthase (EC 2.9.1.2). Genes: SEPSECS (A0A6P3QI71)
  O-phospho-L-seryl-tRNA(Sec) + selenophosphate + H2O = L-selenocysteinyl-tRNA(Sec) + 2 phosphate [RHEA:25041]
